Fatty acid biosynthesis in Mesorhizobium delmotii

Class: Lipid metabolism. Proteins placed by automatic annotation (unreviewed entries).

Member: enoyl-[acyl-carrier-protein] reductase (NADH) (EC 1.3.1.9). Genes: fabI (BQ8482_110794, A0A2P9ACL7), fabI (BQ8482_111513, A0A2P9AEP1)
  a 2,3-saturated acyl-[ACP] + NAD(+) = a (2E)-enoyl-[ACP] + NADH + H(+) [RHEA:10240]
Member: beta-ketoacyl-[acyl-carrier-protein] synthase III (EC 2.3.1.180). Genes: fabH (BQ8482_120036, A0A2P9AFR0)
  malonyl-[ACP] + acetyl-CoA + H(+) = 3-oxobutanoyl-[ACP] + CO2 + CoA [RHEA:12080]
Member: 3-hydroxyacyl-[acyl-carrier-protein] dehydratase (EC 4.2.1.59); trans-2-decenoyl-[acyl-carrier-protein] isomerase (EC 5.3.3.14). Genes: fabA (BQ8482_110796, A0A2P9ACM4)
  a (3R)-hydroxyacyl-[ACP] = a (2E)-enoyl-[ACP] + H2O [RHEA:13097]
  (3R)-hydroxydecanoyl-[ACP] = (2E)-decenoyl-[ACP] + H2O [RHEA:41860]
  (2E)-decenoyl-[ACP] = (3Z)-decenoyl-[ACP] [RHEA:23568]
Member: 3-oxoacyl-[acyl-carrier-protein] reductase (EC 1.1.1.100). Genes: fabG (BQ8482_330054, A0A2P9AP45), fabG (BQ8482_490048, A0A2P9AU72)
  a (3R)-hydroxyacyl-[ACP] + NADP(+) = a 3-oxoacyl-[ACP] + NADPH + H(+) [RHEA:17397]
Member: beta-ketoacyl-[acyl-carrier-protein] synthase I (EC 2.3.1.41); beta-ketoacyl-[acyl-carrier-protein] synthase II (EC 2.3.1.179). Genes: fabF (BQ8482_180139, A0A2P9AIF0), fabF (BQ8482_330052, A0A2P9AP39)
  a fatty acyl-[ACP] + malonyl-[ACP] + H(+) = a 3-oxoacyl-[ACP] + holo-[ACP] + CO2 [RHEA:22836]
  (9Z)-hexadecenoyl-[ACP] + malonyl-[ACP] + H(+) = 3-oxo-(11Z)-octadecenoyl-[ACP] + holo-[ACP] + CO2 [RHEA:55040]
Other members. Genes: acpP (BQ8482_330053, A0A2P9AP47), accB (BQ8482_480048, A0A2P9ATS2)
